Glycolysis in Rahnella aquatilis CIP 78.65 = ATCC 33071

Class: Carbohydrate degradation. Proteins placed by automatic annotation (unreviewed entries).

Sub-pathway: D-glyceraldehyde 3-phosphate and glycerone phosphate from D-glucose
Step 2 of 4: glucose-6-phosphate isomerase (EC 5.3.1.9). Genes: pgi (Rahaq2_4202, H2IV56)
  alpha-D-glucose 6-phosphate = beta-D-fructose 6-phosphate [RHEA:11816]
Step 3 of 4: 6-phosphofructokinase (EC 2.7.1.11). Genes: pfkA (Rahaq2_4444, H2IXJ2)
  beta-D-fructose 6-phosphate + ATP = beta-D-fructose 1,6-bisphosphate + ADP + H(+) [RHEA:16109]
Step 4 of 4: fructose-bisphosphate aldolase (EC 4.1.2.13). Genes: Rahaq2_3598 (H2J116)
  beta-D-fructose 1,6-bisphosphate = D-glyceraldehyde 3-phosphate + dihydroxyacetone phosphate [RHEA:14729]

Sub-pathway: D-glyceraldehyde 3-phosphate from glycerone phosphate
Step 1 of 1: triose-phosphate isomerase (EC 5.3.1.1). Genes: tpiA (Rahaq2_4442, H2IXJ0)
  D-glyceraldehyde 3-phosphate = dihydroxyacetone phosphate [RHEA:18585]

Sub-pathway: pyruvate from D-glyceraldehyde 3-phosphate
Step 2 of 5: phosphoglycerate kinase (EC 2.7.2.3). Genes: pgk (Rahaq2_3599, H2J117)
  (2R)-3-phosphoglycerate + ATP = (2R)-3-phospho-glyceroyl phosphate + ADP [RHEA:14801]
Step 3 of 5: phosphoglycerate mutase (2,3-diphosphoglycerate-dependent) (EC 5.4.2.11); phosphoglycerate mutase (2,3-diphosphoglycerate-independent) (EC 5.4.2.12). Genes: gpmB (Rahaq2_3901, H2IRX5), gpmA (Rahaq2_3154, H2IWH9), gpmI (Rahaq2_4454, H2IXK2)
  (2R)-2-phosphoglycerate = (2R)-3-phosphoglycerate [RHEA:15901]
Step 4 of 5: phosphopyruvate hydratase (EC 4.2.1.11). Genes: eno (Rahaq2_0683, H2IV80)
  (2R)-2-phosphoglycerate = phosphoenolpyruvate + H2O [RHEA:10164]
Step 5 of 5: pyruvate kinase (EC 2.7.1.40). Genes: Rahaq2_2822 (H2ISK5), Rahaq2_2141 (H2IXX7)
  pyruvate + ATP = phosphoenolpyruvate + ADP + H(+) [RHEA:18157]
